Organism: Pseudomonas aeruginosa PAO1, genome GCF_000006765.1 (Gammaproteobacteria); 1 of 2 orthologous groups of one pathway present.

- AsnB, Asparagine synthetase B (glutamine-hydrolyzing) (COG0367; EC 6.3.5.4): PA0051 (NP_248741.1, 610 aa), PA1214 (NP_249905.1, 532 aa), PA2084 (NP_250774.1, 610 aa), PA3459 (NP_252149.1, 589 aa)
  L-aspartate + L-glutamine + ATP + H2O = L-asparagine + L-glutamate + AMP + diphosphate + H(+)
Not found in this genome: AsnA (COG2502)

Pathway or system: Asparagine biosynthesis.
